Organism: Calamus simplicifolius
Source: MapMan bin assignment (PLAZA 5.0)

Genes assigned to this bin (1):
- CALSI_Maker00016045

MapMan bin: Protein translocation > endoplasmic reticulum > GET post-translational insertion system > GET4-GET5 scaffold subcomplex > component SGT2
Identifier: 23.3.2.3.2
Parent bin: Protein translocation > endoplasmic reticulum > GET post-translational insertion system > GET4-GET5 scaffold subcomplex
